# Oxidative phosphorylation - Pigmentibacter sp. JX0631
KEGG pathway pij00190
Organism: Pigmentibacter sp. JX0631 (Prokaryotes > Bacteria > Bdellovibrionota > Pigmentibacter)
Derived from the reference map by orthology, which does not show that the pathway is active here.
Class: Metabolism > Energy metabolism

## Reactions
* Succinate + Quinone => Fumarate + Hydroquinone. Quinone + Succinate <=> Hydroquinone + Fumarate (R02164, EC 1.3.5.1). Catalysed by succinate dehydrogenase flavoprotein subunit: QEJ31_05295, QEJ31_09835; succinate dehydrogenase iron-sulfur subunit: QEJ31_05290; succinate dehydrogenase cytochrome b subunit: QEJ31_05300.
* Ubiquinone + NADH + H+ => Ubiquinol + NAD+. Ubiquinone + NADH + H+ + 4 H+ <=> Ubiquinol + NAD+ + 4 H+ (R11945, EC 7.1.1.2). Catalysed by NADH-quinone oxidoreductase subunit A: ndhC (QEJ31_06230); NADH-quinone oxidoreductase subunit B: nuoB (QEJ31_01455); NADH-quinone oxidoreductase subunit E: QEJ31_02940; NADH-quinone oxidoreductase subunit F: nuoF (QEJ31_02935); NADH-quinone oxidoreductase subunit G: QEJ31_02930; NADH-quinone oxidoreductase subunit H: QEJ31_06225; NADH-quinone oxidoreductase subunit I: QEJ31_02925; NADH-quinone oxidoreductase subunit J: QEJ31_06220; NADH-quinone oxidoreductase subunit K: nuoK (QEJ31_06215); NADH-quinone oxidoreductase subunit L: nuoL (QEJ31_06210); NADH-quinone oxidoreductase subunit M: QEJ31_06205; NADH-quinone oxidoreductase subunit N: QEJ31_06200; NADH-quinone oxidoreductase subunit C/D: nuoD (QEJ31_02945).

## Other genes on the map
* QEJ31_14130: NAD(P)/FAD-dependent oxidoreductase [K03885; EC 1.6.5.9]
* cyoE (QEJ31_06880): heme o synthase [K02257; EC 2.5.1.141]
* QEJ31_06830: cytochrome c oxidase subunit 3 family protein [K02276; EC 7.1.1.9]
* QEJ31_06835: cbb3-type cytochrome c oxidase subunit I [K02274; EC 7.1.1.9]
* coxB (QEJ31_06840): cytochrome c oxidase subunit II [K02275; EC 7.1.1.9]
* QEJ31_07925: COX15/CtaA family protein [K02259; EC 1.17.99.9]
* ccoN (QEJ31_14170): cytochrome-c oxidase, cbb3-type subunit I [K15862; EC 7.1.1.9]
* QEJ31_14180: cbb3-type cytochrome c oxidase N-terminal domain-containing protein [K00406]
* QEJ31_10170: cytochrome ubiquinol oxidase subunit I [K00425; EC 7.1.1.7]
* cydB (QEJ31_10175): cytochrome d ubiquinol oxidase subunit II [K00426; EC 7.1.1.7]
* atpA (QEJ31_07500): F0F1 ATP synthase subunit alpha [K02111; EC 7.1.2.2, 7.2.2.1]
* atpD (QEJ31_07510): F0F1 ATP synthase subunit beta [K02112; EC 7.1.2.2, 7.2.2.1]
* QEJ31_07505: F0F1 ATP synthase subunit gamma [K02115]
* atpH (QEJ31_07495): ATP synthase F1 subunit delta [K02113]
* atpC (QEJ31_07515): ATP synthase F1 subunit epsilon [K02114]
* atpB (QEJ31_07235): F0F1 ATP synthase subunit A [K02108]
* QEJ31_07230: ATP synthase F0 subunit C [K02110]
* QEJ31_06735: inorganic diphosphatase [K01507; EC 3.6.1.1]
* ppk1 (QEJ31_07995): polyphosphate kinase 1 [K00937; EC 2.7.4.1]

## Modules complete in this genome
* NADH:quinone oxidoreductase, prokaryotes (M00144)
* Cytochrome c oxidase, prokaryotes (M00155)
